# Solute transport > carrier-mediated transport > BART superfamily > AEC family

Organism: Calamus simplicifolius
Source: MapMan bin assignment (PLAZA 5.0)

Solute transport > carrier-mediated transport > BART superfamily > AEC family > auxin efflux transporter (PIN) (19):
CALSI_Maker00006086, CALSI_Maker00017580, CALSI_Maker00033752, CALSI_Maker00050656, CALSI_Maker00038702, CALSI_Maker00026785, CALSI_Maker00012222, CALSI_Maker00013557, CALSI_Maker00037191, CALSI_Maker00004400, CALSI_Maker00044755, CALSI_Maker00003364, CALSI_Maker00034116, CALSI_Maker00013930, CALSI_Maker00005176, CALSI_Maker00004842, CALSI_Maker00029663, CALSI_Maker00035385, CALSI_Maker00026778

Solute transport > carrier-mediated transport > BART superfamily > AEC family > auxin transporter (PILS) (8):
CALSI_Maker00004589, CALSI_Maker00008227, CALSI_Maker00008472, CALSI_Maker00031929, CALSI_Maker00038456, CALSI_Maker00040906, CALSI_Maker00046007, CALSI_Maker00046316

Identifier: 24.2.5.2
Parent bin: Solute transport > carrier-mediated transport > BART superfamily
Child terms with annotated genes: Solute transport > carrier-mediated transport > BART superfamily > AEC family > auxin efflux transporter (PIN) (19); Solute transport > carrier-mediated transport > BART superfamily > AEC family > auxin transporter (PILS) (8)
